Organism: Aquilegia oxysepala
Source: MapMan bin assignment (PLAZA 5.0)

Subgroup 1 (8):
Aqoxy1G02063, Aqoxy1G02506, Aqoxy1G02507, Aqoxy3G00432, Aqoxy3G03861, Aqoxy4G00363, Aqoxy4G00379, Aqoxy4G00709

Regulatory kinase (2):
Aqoxy5G00239, Aqoxy5G00240

MapMan bin: Photosynthesis > CAM/C4 photosynthesis > phosphoenolpyruvate (PEP) carboxylase activity
Identifier: 1.4.1
Parent bin: Photosynthesis > CAM/C4 photosynthesis
Child terms with annotated genes: Photosynthesis > CAM/C4 photosynthesis > phosphoenolpyruvate (PEP) carboxylase activity > PEP carboxylase (8); Photosynthesis > CAM/C4 photosynthesis > phosphoenolpyruvate (PEP) carboxylase activity > PEP carboxylase regulatory kinase (PPCK) (2)
